Organism: Parendozoicomonas haliclonae. Proteins placed by automatic annotation (unreviewed entries).

Sub-pathway: (S)-tetrahydrodipicolinate from L-aspartate
Step 1 of 4: aspartate kinase (EC 2.7.2.4). Genes: lysC (EHSB41UT_04775, A0A1X7ARL4)
  L-aspartate + ATP = 4-phospho-L-aspartate + ADP [RHEA:23776]
Step 2 of 4: aspartate-semialdehyde dehydrogenase (EC 1.2.1.11). Genes: asd (EHSB41UT_02425, A0A1X7AK65)
  L-aspartate 4-semialdehyde + phosphate + NADP(+) = 4-phospho-L-aspartate + NADPH + H(+) [RHEA:24284]
Step 3 of 4: 4-hydroxy-tetrahydrodipicolinate synthase (EC 4.3.3.7). Genes: dapA_2 (EHSB41UT_03868, A0A1X7ARP2)
  L-aspartate 4-semialdehyde + pyruvate = (2S,4S)-4-hydroxy-2,3,4,5-tetrahydrodipicolinate + H2O + H(+) [RHEA:34171]
Step 4 of 4: 4-hydroxy-tetrahydrodipicolinate reductase (EC 1.17.1.8). Genes: dapB (EHSB41UT_00028, A0A1X7ADE0)
  (S)-2,3,4,5-tetrahydrodipicolinate + NAD(+) + H2O = (2S,4S)-4-hydroxy-2,3,4,5-tetrahydrodipicolinate + NADH + H(+) [RHEA:35323]
  (S)-2,3,4,5-tetrahydrodipicolinate + NADP(+) + H2O = (2S,4S)-4-hydroxy-2,3,4,5-tetrahydrodipicolinate + NADPH + H(+) [RHEA:35331]

Sub-pathway: LL-2,6-diaminopimelate from (S)-tetrahydrodipicolinate (succinylase route)
Step 1 of 3: 2,3,4,5-tetrahydropyridine-2,6-dicarboxylate N-succinyltransferase (EC 2.3.1.117). Genes: dapD (EHSB41UT_03550, A0A1X7AN71)
  (S)-2,3,4,5-tetrahydrodipicolinate + succinyl-CoA + H2O = (S)-2-succinylamino-6-oxoheptanedioate + CoA [RHEA:17325]
Step 3 of 3: succinyl-diaminopimelate desuccinylase (EC 3.5.1.18). Genes: dapE (EHSB41UT_04300, A0A1X7AQW9)
  N-succinyl-(2S,6S)-2,6-diaminopimelate + H2O = (2S,6S)-2,6-diaminopimelate + succinate [RHEA:22608]

Sub-pathway: DL-2,6-diaminopimelate from LL-2,6-diaminopimelate
Step 1 of 1: diaminopimelate epimerase (EC 5.1.1.7). Genes: dapF (EHSB41UT_02752, A0A1X7ALS2)
  (2S,6S)-2,6-diaminopimelate = meso-2,6-diaminopimelate [RHEA:15393]

Sub-pathway: L-lysine from DL-2,6-diaminopimelate
Step 1 of 1: diaminopimelate decarboxylase (EC 4.1.1.20). Genes: lysA (EHSB41UT_02751, A0A1X7ALM6)
  meso-2,6-diaminopimelate + H(+) = L-lysine + CO2 [RHEA:15101]

Pathway: L-lysine biosynthesis via DAP pathway (amino-acid biosynthesis) in Parendozoicomonas haliclonae.
